Organism: Methyloceanibacter caenitepidi. Proteins placed by automatic annotation (unreviewed entries).

Sub-pathway: S-adenosylmethioninamine from S-adenosyl-L-methionine
Step 1 of 1: adenosylmethionine decarboxylase (EC 4.1.1.50). Genes: speH (GL4_0663, A0A0A8K030)
  S-adenosyl-L-methionine + H(+) = S-adenosyl 3-(methylsulfanyl)propylamine + CO2 [RHEA:15981]

Pathway: S-adenosylmethioninamine biosynthesis (amine and polyamine biosynthesis) in Methyloceanibacter caenitepidi.
